# Sulfur metabolism - Niabella ginsenosidivorans
KEGG pathway nia00920
Organism: Niabella ginsenosidivorans (Prokaryotes > Bacteria > Bacteroidota > Niabella)
The steps and any description are KEGG's general ones. This genome's genes are matched to them by orthology.
Class: Metabolism > Energy metabolism

## Assimilatory sulfate reduction, sulfate => H2S (module M00176, complete in this genome)
1) Sulfate <=> Adenylyl sulfate. ATP + Sulfate <=> Diphosphate + Adenylyl sulfate (R00529, EC 2.7.7.4). Catalysed by sulfate adenylyltransferase subunit 1: A8C56_19020; sulfate adenylyltransferase subunit 2: A8C56_19015.
2) Adenylyl sulfate => 3'-Phosphoadenylyl sulfate. ATP + Adenylyl sulfate <=> ADP + 3'-Phosphoadenylyl sulfate (R00509, EC 2.7.1.25). Catalysed by adenylylsulfate kinase: A8C56_11065.
3) 3'-Phosphoadenylyl sulfate => Sulfite. Thioredoxin + 3'-Phosphoadenylyl sulfate <=> Thioredoxin disulfide + Sulfite + Adenosine 3',5'-bisphosphate (R02021, EC 1.8.4.8). Catalysed by phosphoadenosine phosphosulfate reductase: A8C56_19010.
4) Sulfite <=> Hydrogen sulfide. Hydrogen sulfide + 3 NADP+ + 3 H2O <=> Sulfite + 3 NADPH + 3 H+ (R00858, EC 1.8.1.2). Catalysed by sulfite reductase (NADPH) flavoprotein alpha-component: A8C56_19030; sulfite reductase (NADPH) hemoprotein beta-component: A8C56_19035.

## Further reactions
L-Serine => O-Acetyl-L-serine. L-Serine + Acetyl-CoA <=> O-Acetyl-L-serine + CoA (R00586, EC 2.3.1.30). Catalysed by serine O-acetyltransferase: A8C56_08980, A8C56_19040.
Thiosulfate => Tetrathionate. 2 Thiosulfate + Decylubiquinone <=> Tetrathionate + Decylubiquinol (R07177, EC 1.8.5.2). Catalysed by thiosulfate dehydrogenase (quinone) large subunit: A8C56_09755.
3'-Phosphoadenylyl sulfate => Adenylyl sulfate. 3'-Phosphoadenylyl sulfate + H2O <=> Adenylyl sulfate + Orthophosphate (R00508, EC 3.1.3.7). Catalysed by bifunctional oligoribonuclease and PAP phosphatase NrnA: A8C56_10555.
O-Succinyl-L-homoserine + Hydrogen sulfide => Succinate + L-Homocysteine. O-Succinyl-L-homoserine + Hydrogen sulfide <=> L-Homocysteine + Succinate (R01288, EC 2.5.1.-). Catalysed by O-succinylhomoserine sulfhydrylase: A8C56_09795.
L-Homocysteine => Hydrogen sulfide. L-Homocysteine + H2O <=> Hydrogen sulfide + Ammonia + 2-Oxobutanoate (R01283, EC 4.4.1.2). Catalysed by cystathionine gamma-lyase / homocysteine desulfhydrase: A8C56_12875.
L-Homoserine => O-Succinyl-L-homoserine. Succinyl-CoA + L-Homoserine <=> CoA + O-Succinyl-L-homoserine (R01777, EC 2.3.1.46). Catalysed by homoserine O-acetyltransferase/O-succinyltransferase: A8C56_13555.

## Modules complete in this genome
Assimilatory sulfate reduction, sulfate => H2S (M00176)
